Acetyl-CoA biosynthesis in Acinetobacter indicus CIP 110367

Class: Metabolic intermediate biosynthesis. Proteins placed by automatic annotation (unreviewed entries).

Sub-pathway: acetyl-CoA from acetate
Step 1 of 2: acetate kinase (EC 2.7.2.1). Genes: ackA (P253_02121, V2VKF3)
  acetate + ATP = acetyl phosphate + ADP [RHEA:11352]
Step 2 of 2: phosphate acetyltransferase (EC 2.3.1.8). Genes: P253_02120 (V2U1H1)
  acetyl-CoA + phosphate = acetyl phosphate + CoA [RHEA:19521]
